UMP biosynthesis via de novo pathway in Actinomadura syzygii

Class: Pyrimidine metabolism. Proteins placed by automatic annotation (unreviewed entries).

Sub-pathway: (S)-dihydroorotate from bicarbonate
Step 1 of 3: carbamoyl-phosphate synthase (glutamine-hydrolyzing) (EC 6.3.5.5); glutaminase (EC 3.5.1.2). Genes: carA (FXF65_28460, A0A5D0TZA3)
  hydrogencarbonate + L-glutamine + 2 ATP + H2O = carbamoyl phosphate + L-glutamate + 2 ADP + phosphate + 2 H(+) [RHEA:18633]
  L-glutamine + H2O = L-glutamate + NH4(+) [RHEA:15889]
Step 2 of 3: aspartate carbamoyltransferase (EC 2.1.3.2). Genes: pyrB (FXF65_28450, A0A5D0TX72)
  carbamoyl phosphate + L-aspartate = N-carbamoyl-L-aspartate + phosphate + H(+) [RHEA:20013]
Step 3 of 3: dihydroorotase (EC 3.5.2.3). Genes: pyrC (FXF65_28455, A0A5D0TZZ3)
  (S)-dihydroorotate + H2O = N-carbamoyl-L-aspartate + H(+) [RHEA:24296]

Sub-pathway: orotate from (S)-dihydroorotate (quinone route)
Step 1 of 1: dihydroorotate dehydrogenase (quinone) (EC 1.3.5.2). Genes: pyrD (FXF65_14680, A0A5D0UC16)
  (S)-dihydroorotate + a quinone = orotate + a quinol [RHEA:30187]

Sub-pathway: UMP from orotate
Step 1 of 2: orotate phosphoribosyltransferase (EC 2.4.2.10). Genes: pyrE (FXF65_03375, A0A5D0UMI8)
  orotidine 5'-phosphate + diphosphate = orotate + 5-phospho-alpha-D-ribose 1-diphosphate [RHEA:10380]
Step 2 of 2: orotidine-5'-phosphate decarboxylase (EC 4.1.1.23). Genes: pyrF (FXF65_28480, A0A5D0TZT6)
  orotidine 5'-phosphate + H(+) = UMP + CO2 [RHEA:11596]

Not placed at a step:
Member. Genes: pyrD (FXF65_28475, A0A5D0TZW6)
  (S)-dihydroorotate + A = orotate + AH2 [RHEA:18073]
